Ribosome 30S subunit in Fictibacillus phosphorivorans G25-29

Genome GCF_001629705.1 (Bacilli); 21 of 21 orthologous groups present.

- RpsA, Ribosomal protein S1 (COG0539): ABE65_RS13185 (WP_066395721.1, 379 aa)
- RpsB, Ribosomal protein S2 (COG0052): ABE65_RS08770 (WP_066393720.1, 241 aa)
- RpsC, Ribosomal protein S3 (COG0092): ABE65_RS00630 (WP_066237945.1, 219 aa)
- RpsD, Ribosomal protein S4 or related protein (COG0522): ABE65_RS15700 (WP_066396850.1, 200 aa)
- RpsE, Ribosomal protein S5 (COG0098): ABE65_RS00685 (WP_066237913.1, 166 aa)
- RpsF, Ribosomal protein S6 (COG0360): ABE65_RS21235 (WP_066399533.1, 96 aa)
- RpsG, Ribosomal protein S7 (COG0049): ABE65_RS00580 (WP_066237973.1, 156 aa)
- RpsH, Ribosomal protein S8 (COG0096): ABE65_RS00670 (WP_066390683.1, 132 aa)
- RpsI, Ribosomal protein S9 (COG0103): ABE65_RS00775 (WP_066237857.1, 130 aa)
- RpsJ, Ribosomal protein S10 (COG0051): ABE65_RS00595 (WP_053356198.1, 102 aa)
- RpsK, Ribosomal protein S11 (COG0100): ABE65_RS00735 (WP_066237883.1, 131 aa)
- RpsL, Ribosomal protein S12 (COG0048): ABE65_RS00575 (WP_066390653.1, 140 aa)
- RpsM, Ribosomal protein S13 (COG0099): ABE65_RS00730 (WP_066390695.1, 121 aa)
- RpsN, Ribosomal protein S14 (COG0199): ABE65_RS00665 (WP_066390681.1, 61 aa)
- RpsO, Ribosomal protein S15P/S13E (COG0184): ABE65_RS08870 (WP_066240919.1, 89 aa)
- RpsP, Ribosomal protein S16 (COG0228): ABE65_RS08500 (WP_066393596.1, 90 aa)
- RpsQ, Ribosomal protein S17 (COG0186): ABE65_RS00645 (WP_066390676.1, 87 aa)
- RpsR, Ribosomal protein S18 (COG0238): ABE65_RS21225 (WP_066399523.1, 77 aa)
- RpsS, Ribosomal protein S19 (COG0185): ABE65_RS00620 (WP_066237951.1, 92 aa)
- RpsT, Ribosomal protein S20 (COG0268): ABE65_RS14480 (WP_066291124.1, 88 aa)
- RpsU, Ribosomal protein S21 (COG0828): ABE65_RS14415 (WP_066237650.1, 57 aa)
